Organism: Salinilacihabitans rarus AD-4, genome GCF_024296665.1 (Euryarchaeota); 1 of 25 orthologous groups of one pathway present.

- Fha1, Type VI secretion system component, contains N-terminal FHA domain (COG3456): NKG98_RS14510 (WP_254766640.1, 275 aa)
Not found in this genome: TssA (COG3515), TssB (COG3516), TssC (COG3517), TssD (COG3157), TssE (COG3518), TssF (COG3519), TssG (COG3520), TssI (COG3501), TssJ (COG3521), TssK (COG3522), TssL (COG3455), TssM (COG3523), TssN (COG6047), TssO (COG6048), PAAR (COG4104), TagF (COG3913), TagJ (COG4455), TagO (COG6040), Tai4 (COG6045), Tsi6 (COG6042), Tsi6 (COG6043), TsiV (COG6046), Tae4 (COG6044), VasL (COG6041)

Pathway or system: Type VI secretion system.
